S-adenosylmethioninamine biosynthesis in Pseudomonas laurentiana

Class: Amine and polyamine biosynthesis. Proteins placed by automatic annotation (unreviewed entries).

Sub-pathway: S-adenosylmethioninamine from S-adenosyl-L-methionine
Step 1 of 1: adenosylmethionine decarboxylase (EC 4.1.1.50). Genes: speD (G3O07_16330, A0A6I5RTF3)
  S-adenosyl-L-methionine + H(+) = S-adenosyl 3-(methylsulfanyl)propylamine + CO2 [RHEA:15981]
